Peptidoglycan biosynthesis in Yoonia maricola

Class: Cell wall biogenesis. Proteins placed by automatic annotation (unreviewed entries).

Member: D-alanine--D-alanine ligase (EC 6.3.2.4). Genes: ddl (BC777_0163, A0A2M8WK87)
  2 D-alanine + ATP = D-alanyl-D-alanine + ADP + phosphate + H(+) [RHEA:11224]
Member: UDP-N-acetylmuramate dehydrogenase (EC 1.3.1.98). Genes: murB (BC777_0162, A0A2M8WKD0)
  UDP-N-acetyl-alpha-D-muramate + NADP(+) = UDP-N-acetyl-3-O-(1-carboxyvinyl)-alpha-D-glucosamine + NADPH + H(+) [RHEA:12248]
Member: glutamate racemase (EC 5.1.1.3). Genes: murI (BC777_0415, A0A2M8WKY4)
  L-glutamate = D-glutamate [RHEA:12813]
Member: UDP-N-acetylmuramoyl-L-alanine--D-glutamate ligase (EC 6.3.2.9). Genes: murD (BC777_0153, A0A2M8WK77)
  UDP-N-acetyl-alpha-D-muramoyl-L-alanine + D-glutamate + ATP = UDP-N-acetyl-alpha-D-muramoyl-L-alanyl-D-glutamate + ADP + phosphate + H(+) [RHEA:16429]
Member: UDP-N-acetylglucosamine 1-carboxyvinyltransferase (EC 2.5.1.7). Genes: murA (BC777_0014, A0A2M8WJT3)
  phosphoenolpyruvate + UDP-N-acetyl-alpha-D-glucosamine = UDP-N-acetyl-3-O-(1-carboxyvinyl)-alpha-D-glucosamine + phosphate [RHEA:18681]
Member: UDP-N-acetylmuramate--L-alanine ligase (EC 6.3.2.8). Genes: murC (BC777_0157, A0A2M8WK90)
  UDP-N-acetyl-alpha-D-muramate + L-alanine + ATP = UDP-N-acetyl-alpha-D-muramoyl-L-alanine + ADP + phosphate + H(+) [RHEA:23372]
Member: UDP-N-acetylmuramoyl-L-alanyl-D-glutamate--2,6-diaminopimelate ligase (EC 6.3.2.13). Genes: murE (BC777_0149, A0A2M8WK86)
  UDP-N-acetyl-alpha-D-muramoyl-L-alanyl-D-glutamate + meso-2,6-diaminopimelate + ATP = UDP-N-acetyl-alpha-D-muramoyl-L-alanyl-gamma-D-glutamyl-meso-2,6-diaminopimelate + ADP + phosphate + H(+) [RHEA:23676]
Member: peptidoglycan glycosyltransferase (EC 2.4.99.28). Genes: mtgA (BC777_3571, A0A2M8W0R2), BC777_2724 (A0A2M8W5Z6), BC777_0376 (A0A2M8WKU5), mrdB (BC777_1759, A0A2M8WPN7)
  [GlcNAc-(1->4)-Mur2Ac(oyl-L-Ala-gamma-D-Glu-L-Lys-D-Ala-D-Ala)](n)-di-trans,octa-cis-undecaprenyl diphosphate + beta-D-GlcNAc-(1->4)-Mur2Ac(oyl-L-Ala-gamma-D-Glu-L-Lys-D-Ala-D-Ala)-di-trans,octa-cis-undecaprenyl diphosphate = [GlcNAc-(1->4)-Mur2Ac(oyl-L-Ala-gamma-D-Glu-L-Lys-D-Ala-D-Ala)](n+1)-di-trans,octa-cis-undecaprenyl diphosphate + di-trans,octa-cis-undecaprenyl diphosphate + H(+) [RHEA:23708]
Member: UDP-N-acetylmuramoyl-tripeptide--D-alanyl-D-alanine ligase (EC 6.3.2.10). Genes: murF (BC777_0150, A0A2M8WK68)
  D-alanyl-D-alanine + UDP-N-acetyl-alpha-D-muramoyl-L-alanyl-gamma-D-glutamyl-meso-2,6-diaminopimelate + ATP = UDP-N-acetyl-alpha-D-muramoyl-L-alanyl-gamma-D-glutamyl-meso-2,6-diaminopimeloyl-D-alanyl-D-alanine + ADP + phosphate + H(+) [RHEA:28374]
Member: phospho-N-acetylmuramoyl-pentapeptide-transferase (EC 2.7.8.13). Genes: mraY (BC777_0151, A0A2M8WK62)
  UDP-N-acetyl-alpha-D-muramoyl-L-alanyl-gamma-D-glutamyl-meso-2,6-diaminopimeloyl-D-alanyl-D-alanine + di-trans,octa-cis-undecaprenyl phosphate = di-trans,octa-cis-undecaprenyl diphospho-N-acetyl-alpha-D-muramoyl-L-alanyl-D-glutamyl-meso-2,6-diaminopimeloyl-D-alanyl-D-alanine + UMP [RHEA:28386]
Member: undecaprenyldiphospho-muramoylpentapeptide beta-N-acetylglucosaminyltransferase (EC 2.4.1.227). Genes: murG (BC777_0156, A0A2M8WK74)
  di-trans,octa-cis-undecaprenyl diphospho-N-acetyl-alpha-D-muramoyl-L-alanyl-D-glutamyl-meso-2,6-diaminopimeloyl-D-alanyl-D-alanine + UDP-N-acetyl-alpha-D-glucosamine = di-trans,octa-cis-undecaprenyl diphospho-[N-acetyl-alpha-D-glucosaminyl-(1->4)]-N-acetyl-alpha-D-muramoyl-L-alanyl-D-glutamyl-meso-2,6-diaminopimeloyl-D-alanyl-D-alanine + UDP + H(+) [RHEA:31227]
Other members. Genes: murJ (BC777_3312, A0A2M8W314), BC777_2188 (A0A2M8W4I6), BC777_2186 (A0A2M8W4J3), BC777_0820 (A0A2M8WM30), BC777_1186 (A0A2M8WN32), BC777_1840 (A0A2M8WPW9), BC777_1965 (A0A2M8WQA2)
